A KEGG organism pathway
Organism: Candidatus Pseudomonas adelgestsugas (Prokaryotes > Bacteria > other Gammaproteobacteria > Pseudomonas)
Genes are placed on KEGG's reference pathway by orthology. The organism may not use every step.

[Reactions]
* D-Glucose 1-phosphate => UDP-glucose. UTP + D-Glucose 1-phosphate <=> Diphosphate + UDP-glucose (R00289, EC 2.7.7.9). Catalysed by UTP--glucose-1-phosphate uridylyltransferase: gtaB (C3B55_00477).
* D-Ribulose 5-phosphate <=> D-Xylulose 5-phosphate (R01529, EC 5.1.3.1). Catalysed by ribulose-phosphate 3-epimerase: rpe (C3B55_00121).

Name of this pathway: Pentose and glucuronate interconversions - Candidatus Pseudomonas adelgestsugas
KEGG pathway pade00040
Class: Metabolism > Carbohydrate metabolism
